UMP biosynthesis via de novo pathway in Pseudomonas chlororaphis

Class: Pyrimidine metabolism. Proteins placed by automatic annotation (unreviewed entries).

Sub-pathway: (S)-dihydroorotate from bicarbonate
Step 1 of 3: carbamoyl-phosphate synthase (glutamine-hydrolyzing) (EC 6.3.5.5); glutaminase (EC 3.5.1.2). Genes: carA (VM99_20455, A0A0G3GGT3)
  hydrogencarbonate + L-glutamine + 2 ATP + H2O = carbamoyl phosphate + L-glutamate + 2 ADP + phosphate + 2 H(+) [RHEA:18633]
  L-glutamine + H2O = L-glutamate + NH4(+) [RHEA:15889]
Step 1 of 3: carbamoyl-phosphate synthase (glutamine-hydrolyzing) (EC 6.3.5.5); carbamoyl-phosphate synthase (ammonia) (EC 6.3.4.16). Genes: carB (VM99_20450, A0A0G3GLD9)
  hydrogencarbonate + L-glutamine + 2 ATP + H2O = carbamoyl phosphate + L-glutamate + 2 ADP + phosphate + 2 H(+) [RHEA:18633]
  hydrogencarbonate + NH4(+) + 2 ATP = carbamoyl phosphate + 2 ADP + phosphate + 2 H(+) [RHEA:18029]
Step 2 of 3: aspartate carbamoyltransferase (EC 2.1.3.2). Genes: pyrB (VM99_03355, A0A0G3GEF9)
  carbamoyl phosphate + L-aspartate = N-carbamoyl-L-aspartate + phosphate + H(+) [RHEA:20013]
Step 3 of 3: dihydroorotase (EC 3.5.2.3). Genes: pyrC (VM99_11415, A0A0G3GBU7)
  (S)-dihydroorotate + H2O = N-carbamoyl-L-aspartate + H(+) [RHEA:24296]

Sub-pathway: orotate from (S)-dihydroorotate (quinone route)
Step 1 of 1: dihydroorotate dehydrogenase (quinone) (EC 1.3.5.2). Genes: pyrD (VM99_15450, A0A0G3GKS8)
  (S)-dihydroorotate + a quinone = orotate + a quinol [RHEA:30187]

Sub-pathway: UMP from orotate
Step 1 of 2: orotate phosphoribosyltransferase (EC 2.4.2.10). Genes: pyrE (VM99_02170, A0A0G3G6N3)
  orotidine 5'-phosphate + diphosphate = orotate + 5-phospho-alpha-D-ribose 1-diphosphate [RHEA:10380]
Step 2 of 2: orotidine-5'-phosphate decarboxylase (EC 4.1.1.23). Genes: pyrF (VM99_09840, A0A0G3GAU4)
  orotidine 5'-phosphate + H(+) = UMP + CO2 [RHEA:11596]
